Glycolysis / Gluconeogenesis in Marinobacter zhejiangensis CGMCC 1 7061
Subsystem of EMBL GEMs Marinobacter zhejiangensis CGMCC 1 7061, a genome-scale metabolic model of Marinobacter zhejiangensis CGMCC 1 7061. It holds 13 reactions and 19 genes.
The model file names no subsystems; reactions are grouped by the subsystem or pathway that their identifiers have in BiGG, VMH, KEGG or MetaCyc, so a group may be only a fragment of its pathway.

1. Alcohol dehydrogenase (ethanol, NADP), EC 1.1.1.1, 1.1.1.184, 1.1.1.2
   Ethanol + NADP+ <-> Acetaldehyde + H+ + NADPH  (cytosol)
   Genes: WP_092021661.1

2. Enolase, EC 4.2.1.11
   D-Glycerate 2-phosphate <-> H2O + Phosphoenolpyruvate  (cytosol)
   Genes: WP_092023351.1

3. Pyruvate kinase, EC 2.7.1.40
   ADP + H+ + Phosphoenolpyruvate -> ATP + Pyruvate  (cytosol)
   Genes: WP_092021480.1 or WP_092021527.1

4. Pyruvate dehydrogenase, EC 2.3.1.12
   CoA + NAD+ + Pyruvate -> Acetyl-CoA + CO2 + NADH  (cytosol)
   Genes: WP_092019924.1 and WP_092019925.1 and WP_092021863.1

5. Phosphoenolpyruvate synthase, EC 2.7.9.2
   ATP + H2O + Pyruvate -> AMP + 2 H+ + Phosphoenolpyruvate + Phosphate  (cytosol)
   Genes: WP_092021264.1 or WP_092021447.1

6. Fructose-bisphosphate aldolase, EC 4.1.2.13
   D-Fructose 1,6-bisphosphate <-> Dihydroxyacetone phosphate + Glyceraldehyde 3-phosphate  (cytosol)
   Genes: WP_092025702.1

7. Triose-phosphate isomerase, EC 5.3.1.1
   Dihydroxyacetone phosphate <-> Glyceraldehyde 3-phosphate  (cytosol)
   Genes: WP_092019947.1

8. Glyceraldehyde-3-phosphate dehydrogenase, EC 1.2.1.59
   Glyceraldehyde 3-phosphate + NAD+ + Phosphate <-> 3-Phospho-D-glyceroyl phosphate + H+ + NADH  (cytosol)
   Genes: WP_092020258.1 or WP_092021368.1 or WP_092021529.1

9. Glyceraldehyde-3-phosphate dehydrogenase (NAD(P)+) (phosphorylating), EC 1.2.1.59
   3-Phospho-D-glyceroyl phosphate + H+ + NADPH -> Glyceraldehyde 3-phosphate + NADP+ + Phosphate  (cytosol)
   Genes: WP_092020258.1

10. Phosphoglycerate kinase, EC 2.7.2.3
   3-Phospho-D-glycerate + ATP <-> 3-Phospho-D-glyceroyl phosphate + ADP  (cytosol)
   Genes: WP_092019947.1 or WP_092025705.1

11. Hexokinase (D-glucose:ATP), EC 2.7.1.2
   ATP + D-Glucose -> ADP + D-Glucose 6-phosphate + H+  (cytosol)

12. Glucose-6-phosphate isomerase, EC 5.3.1.9
   D-Glucose 6-phosphate <-> D-Fructose 6-phosphate  (cytosol)
   Genes: WP_092020833.1

13. Phosphoglycerate mutase, EC 5.4.2.12
   D-Glycerate 2-phosphate <-> 3-Phospho-D-glycerate  (cytosol)
   Genes: WP_092020882.1 or WP_092023916.1 or WP_092026689.1

Genes: WP_092021661.1, WP_092023351.1, WP_092025702.1, WP_092020258.1, WP_092021368.1, WP_092021529.1, WP_092019924.1, WP_092019925.1, WP_092021863.1, WP_092020833.1, WP_092019947.1, WP_092025705.1, WP_092020882.1, WP_092023916.1, WP_092026689.1, WP_092021264.1, WP_092021447.1, WP_092021480.1, WP_092021527.1